DNA > synthesis/chromatin structure > histone
Physcomitrium patens, MapMan bin assignment (MapMan 3, cosmoss V1.6)

Identifier: 28.1.3
Parent bin: DNA > synthesis/chromatin structure

Genes assigned to this bin (58):
- Pp1s100_192V6.1
- Pp1s100_200V6.1
- Pp1s117_154V6.1
- Pp1s117_2V6.1
- Pp1s117_6V6.1
- Pp1s12_93V6.1
- Pp1s133_103V6.1
- Pp1s145_46V6.1
- Pp1s154_11V6.1
- Pp1s156_75V6.1
- Pp1s164_20V6.1
- Pp1s164_30V6.1
- Pp1s16_208V6.1
- Pp1s188_35V6.1
- Pp1s1963_1V6.1
- Pp1s197_4V6.1
- Pp1s201_81V6.1
- Pp1s219_44V6.1
- Pp1s256_64V6.1
- Pp1s259_63V6.1
- Pp1s269_48V6.1
- Pp1s26_96V6.2
- Pp1s275_13V6.1
- Pp1s279_86V6.1
- Pp1s27_179V6.1
- Pp1s2_218V6.1
- Pp1s33_295V6.1
- Pp1s342_32V6.1
- Pp1s34_255V6.1
- Pp1s35_164V6.1
- Pp1s376_22V6.1
- Pp1s378_30V6.1
- Pp1s37_236V6.1
- Pp1s3_367V6.1
- Pp1s3_367V6.2
- Pp1s3_368V6.1
- Pp1s3_400V6.1
- Pp1s3_594V6.1
- Pp1s410_38V6.1
- Pp1s452_4V6.1
- Pp1s46_245V6.1
- Pp1s47_181V6.1
- Pp1s4_73V6.1
- Pp1s518_9V6.1
- Pp1s53_134V6.1
- Pp1s540_5V6.1
- Pp1s55_112V6.1
- Pp1s568_8V6.1
- Pp1s56_226V6.1
- Pp1s72_277V6.1
- Pp1s72_85V6.1
- Pp1s72_86V6.1
- Pp1s83_240V6.1
- Pp1s96_114V6.1
- Pp1s98_232V6.1
- Pp1s98_235V6.1
- Pp1s98_237V6.1
- Pp1s9_383V6.1
